Molybdopterin biosynthesis in Geodermatophilus amargosae

Class: Cofactor biosynthesis. Proteins placed by automatic annotation (unreviewed entries).

Member: molybdopterin molybdotransferase (EC 2.10.1.1). Genes: SAMN05660657_00867 (A0A1I6Y3G4), SAMN05660657_02510 (A0A1I7A594)
  adenylyl-molybdopterin + molybdate = Mo-molybdopterin + AMP + H(+) [RHEA:35047]
Member: GTP 3',8-cyclase (EC 4.1.99.22). Genes: moaA (SAMN05660657_02091, A0A1I6ZL94)
  GTP + AH2 + S-adenosyl-L-methionine = (8S)-3',8-cyclo-7,8-dihydroguanosine 5'-triphosphate + 5'-deoxyadenosine + L-methionine + A + H(+) [RHEA:49576]
Member: cyclic pyranopterin monophosphate synthase (EC 4.6.1.17). Genes: moaC (SAMN05660657_00868, A0A1I6Y354)
  (8S)-3',8-cyclo-7,8-dihydroguanosine 5'-triphosphate = cyclic pyranopterin phosphate + diphosphate [RHEA:49580]
Other members. Genes: SAMN05660657_00869 (A0A1I6Y372)
